Organism: Oryza alta
Source: MapMan bin assignment (PLAZA 5.0)

Genes assigned to this bin (7):
GWHGAZTO010477, GWHGAZTO019980, GWHGAZTO033971, GWHGAZTO062668, GWHGAZTO071641, GWHGAZTO082923, GWHGAZTO082924

MapMan bin: Nutrient uptake > metal homeostasis > iron > long-distance iron transport > metal chelator nicotianamine transporter (TCR)
Identifier: 25.4.2.5.3
Parent bin: Nutrient uptake > metal homeostasis > iron > long-distance iron transport
